Organism: Pararhodobacter aggregans. Proteins placed by automatic annotation (unreviewed entries).

Sub-pathway: AMP from IMP
Step 1 of 2: adenylosuccinate synthase (EC 6.3.4.4). Genes: purA (DDE23_18255, A0A2T7UN48)
  IMP + L-aspartate + GTP = N(6)-(1,2-dicarboxyethyl)-AMP + GDP + phosphate + 2 H(+) [RHEA:15753]
Step 2 of 2: adenylosuccinate lyase (EC 4.3.2.2). Genes: DDE23_15485 (A0A2T7UPK6)
  (2S)-2-[5-amino-1-(5-phospho-beta-D-ribosyl)imidazole-4-carboxamido]succinate = 5-amino-1-(5-phospho-beta-D-ribosyl)imidazole-4-carboxamide + fumarate [RHEA:23920]
  N(6)-(1,2-dicarboxyethyl)-AMP = fumarate + AMP [RHEA:16853]

Pathway: AMP biosynthesis via de novo pathway (purine metabolism) in Pararhodobacter aggregans.
